One subsystem of 2588991.3 (emmamglass/ProbioticsAndWomensHealth), a genome-scale metabolic model of Streptococcus symci: 20 reactions and 5 genes.
The model file names no subsystems; reactions are grouped by the subsystem or pathway that their identifiers have in BiGG, VMH, KEGG or MetaCyc, so a group may be only a fragment of its pathway.
Gene identifiers with a prefix, such as smb:smi_0275, appear to be sequence matches in KEGG and can belong to other species.

1. Trichloroethanol:NAD+ oxidoreductase, EC 1.1.1.1
   NADH + Chloral hydrate + H+ <=> Trichloroethanol + H2O + NAD  (cytosol)
   Genes: smb:smi_0275 or std:SPPN_10495 or lpl:lp_0082 or spn:SP_1855

2. glutathione-S-transferase, EC 2.5.1.18
   2,3-Epoxyaflatoxin B1 + GSH <=> Aflatoxin B1exo-8,9-epoxide-GSH  (cytosol)
   Genes: sas:SAS0873

3. 1,1-Dichloroethylene-Epoxide:Glutathione S-(Chloroepoxyethyl)Transferase [2-(S-Glutathionyl)Acetyl-Chloride-Forming], EC 2.5.1.18
   2,2-Dichlorooxirane + GSH <=> 2-(S-Glutathionyl)acetyl chloride + Cl- + H+  (cytosol)
   Genes: sas:SAS0873

4. Trichloroethene:Glutathione S-(1,2-Dichlorovinyl)Transferase, EC 2.5.1.18
   TCE + GSH <=> DCVG + H+ + Cl-  (cytosol)
   Genes: sas:SAS0873

5. 2-(S-Glutathionyl)Acetyl-Chloride:Glutathione 2-(S-Glutathionyl)Acetyltransferase, EC 2.5.1.18
   GSH + 2-(S-Glutathionyl)acetyl chloride <=> 2-(S-Glutathionyl)acetyl glutathione + H+ + Cl-  (cytosol)
   Genes: sas:SAS0873

6. Chloroacetyl-Chloride:Glutathione S-Chloroacetyltransferase, EC 2.5.1.18
   Chloroacetyl chloride + GSH <=> S-(2-Chloroacetyl)glutathione + H+ + Cl-  (cytosol)
   Genes: sas:SAS0873

7. 1-Nitro-5-Hydroxy-6-Glutathionyl-5,6-Dihydronaphthalene Glutathione-Lyase (Epoxide-Forming), EC 2.5.1.18
   1-Nitronaphthalene-5,6-oxide + GSH <=> 1-Nitro-5-hydroxy-6-glutathionyl-5,6-dihydronaphthalene  (cytosol)
   Genes: sas:SAS0873

8. 1-Nitro-7-Hydroxy-8-Glutathionyl-7,8-Dihydronaphthalene Glutathione-Lyase (Epoxide-Forming), EC 2.5.1.18
   1-Nitronaphthalene-7,8-oxide + GSH <=> 1-Nitro-7-hydroxy-8-glutathionyl-7,8-dihydronaphthalene  (cytosol)
   Genes: sas:SAS0873

9. 2,3-Dihydro-2-S-Glutathionyl-3-Hydroxy Bromobenzene Glutathione-Lyase (Epoxide-Forming), EC 2.5.1.18
   Bromobenzene-2,3-oxide + GSH <=> 2,3-Dihydro-2-S-glutathionyl-3-hydroxy bromobenzene  (cytosol)
   Genes: sas:SAS0873

10. 7,8-dihydro-7-hydroxy-8-S-glutathionyl-benzo[a]pyrene hydrolase, EC 2.5.1.18
   Benzo[a]pyrene-cis-7,8-dihydrodiol + GSH <=> 7,8-Dihydro-7-hydroxy-8-S-glutathionyl-benzo[a]pyrene + H2O  (cytosol)
   Genes: sas:SAS0873

11. (1S)-Hydroxy-(2S)-Glutathionyl-1,2-Dihydronaphthalene Glutathione-Lyase (Epoxide-Forming), EC 2.5.1.18
   (1S,2R)-Naphthalene epoxide + GSH <=> (1S)-Hydroxy-(2S)-glutathionyl-1,2-dihydronaphthalene  (cytosol)
   Genes: sas:SAS0873

12. S-(2,2-Dichloro-1-Hydroxy)Ethyl-Glutathione 2,2-Dichloroacetaldehyde-Lyase (Glutathione-Forming), EC 2.5.1.18
   2,2-Dichloroacetaldehyde + GSH <=> S-(2,2-Dichloro-1-hydroxy)ethyl glutathione  (cytosol)
   Genes: sas:SAS0873

13. 4,5-Dihydro-4-Hydroxy-5-S-Glutathionyl-Benzo[A]Pyrene Glutathione-Lyase (Epoxide-Forming), EC 2.5.1.18
   Benzo[a]pyrene-4,5-oxide + GSH <=> 4,5-Dihydro-4-hydroxy-5-S-glutathionyl-benzo[a]pyrene  (cytosol)
   Genes: sas:SAS0873

14. 2-Bromoacetaldehyde:Glutathione S-(Formylmethyl)Transferase, EC 2.5.1.18
   2-Bromoacetaldehyde + GSH <=> HBr + S-(Formylmethyl)glutathione + H+  (cytosol)
   Genes: sas:SAS0873

15. 1,2-Dibromoethane:Glutathione Ethylenetransferase, EC 2.5.1.18
   1,2-Dibromoethane + GSH <=> Glutathione episulfonium ion + H+ + 2 HBr  (cytosol)
   Genes: sas:SAS0873

16. (1R)-Glutathionyl-(2R)-Hydroxy-1,2-Dihydronaphthalene Glutathione-Lyase (Epoxide-Forming), EC 2.5.1.18
   GSH + (1S,2R)-Naphthalene epoxide <=> (1R)-Glutathionyl-(2R)-hydroxy-1,2-dihydronaphthalene  (cytosol)
   Genes: sas:SAS0873

17. 3,4-Dihydro-3-Hydroxy-4-S-Glutathionyl Bromobenzene Glutathione-Lyase (Epoxide-Forming), EC 2.5.1.18
   Bromobenzene-3,4-oxide + GSH <=> 3,4-Dihydro-3-hydroxy-4-S-glutathionyl bromobenzene  (cytosol)
   Genes: sas:SAS0873

18. 1-Nitro-5-Glutathionyl-6-Hydroxy-5,6-Dihydronaphthalene Glutathione-Lyase (Epoxide-Forming), EC 2.5.1.18
   GSH + 1-Nitronaphthalene-5,6-oxide <=> 1-Nitro-5-glutathionyl-6-hydroxy-5,6-dihydronaphthalene  (cytosol)
   Genes: sas:SAS0873

19. (1R)-Hydroxy-(2R)-Glutathionyl-1,2-Dihydronaphthalene Glutathione-Lyase (Epoxide-Forming), EC 2.5.1.18
   (1R,2S)-Naphthalene epoxide + GSH <=> (1R)-Hydroxy-(2R)-glutathionyl-1,2-dihydronaphthalene  (cytosol)
   Genes: sas:SAS0873

20. 1-Nitro-7-Glutathionyl-8-Hydroxy-7,8-Dihydronaphthalene Glutathione-Lyase (Epoxide-Forming), EC 2.5.1.18
   GSH + 1-Nitronaphthalene-7,8-oxide <=> 1-Nitro-7-glutathionyl-8-hydroxy-7,8-dihydronaphthalene  (cytosol)
   Genes: sas:SAS0873

Genes: smb:smi_0275, std:SPPN_10495, lpl:lp_0082, spn:SP_1855, sas:SAS0873

Subsystem: Metabolism of xenobiotics by cytochrome P450